Sulfur metabolism - Streptomyces nodosus
KEGG pathway snq00920
Organism: Streptomyces nodosus (Prokaryotes > Bacteria > Actinomycetota > Streptomyces)
Projected from a reference pathway through KEGG orthologs, so not all of it need apply to this organism.
Class: Metabolism > Energy metabolism

Sulfur is an essential element for life and the metabolism of organic sulfur compounds plays an important role in the global sulfur cycle. Sulfur occurs in various oxidation states ranging from +6 in sulfate to -2 in sulfide (H2S). Sulfate reduction can occur in both an energy consuming assimilatory pathway and an energy producing dissimilatory pathway. The assimilatory pathway, which is found in a wide range of organisms, produces reduced sulfur compounds for the biosynthesis of S-containing amino acids and does not lead to direct excretion of sulfide. In the dissimilatory pathway, which is restricted to obligatory anaerobic bacterial and archaeal lineages, sulfate (or sulfur) is the terminal electron acceptor of the respiratory chain producing large quantities of inorganic sulfide. Both pathways start from the activation of sulfate by reaction with ATP to form adenylyl sulfate (APS). In the assimilatory pathway APS is converted to 3'-phosphoadenylyl sulfate (PAPS) and then reduced to sulfite, and sulfite is further reduced to sulfide by the assimilatory sulfite reductase. In the dissimilatory pathway APS is directly reduced to sulfite, and sulfite is further reduced to sulfide by the dissimilatory sulfite reductase. The capacity for oxidation of sulfur is quite widespread among bacteria and archaea, comprising phototrophs and chemolithoautotrophs. The SOX (sulfur-oxidation) system is a well-known sulfur oxidation pathway and is found in both photosynthetic and non-photosynthetic sulfur-oxidizing bacteria. Green sulfur bacteria and purple sulfur bacteria carry out anoxygenic photosynthesis with reduced sulfur compounds such as sulfide and elemental sulfur, as well as thiosulfate (in some species with the SOX system), as the electron donor for photoautotrophic growth. In some chemolithoautotrophic sulfur oxidizers (such as Thiobacillus denitrificans), it has been suggested that dissimilatory sulfur reduction enzymes operate in the reverse direction, forming a sulfur oxidation pathway from sulfite to APS and then to sulfate.

## Assimilatory sulfate reduction, sulfate => H2S (module M00176, complete in this genome)
Step 1: Sulfate <=> Adenylyl sulfate. ATP + Sulfate <=> Diphosphate + Adenylyl sulfate (R00529, EC 2.7.7.4). Catalysed by sulfate adenylyltransferase subunit 1: CP978_26495; sulfate adenylyltransferase subunit 2: cysD (CP978_26500).
Step 2: Adenylyl sulfate => 3'-Phosphoadenylyl sulfate. ATP + Adenylyl sulfate <=> ADP + 3'-Phosphoadenylyl sulfate (R00509, EC 2.7.1.25). Catalysed by adenylylsulfate kinase: cysC (CP978_26505).
Step 3: 3'-Phosphoadenylyl sulfate => Sulfite. Thioredoxin + 3'-Phosphoadenylyl sulfate <=> Thioredoxin disulfide + Sulfite + Adenosine 3',5'-bisphosphate (R02021, EC 1.8.4.8). Catalysed by phosphoadenosine phosphosulfate reductase: CP978_26510.
Step 4: Sulfite <=> Hydrogen sulfide. Hydrogen sulfide + 6 Oxidized ferredoxin + 3 H2O <=> Sulfite + 6 Reduced ferredoxin + 6 H+ (R00859, EC 1.8.7.1). Catalysed by sulfite reductase (ferredoxin): CP978_26520.

## Further reactions
  O-Acetyl-L-serine + Hydrogen sulfide => L-Cysteine. O-Acetyl-L-serine + Hydrogen sulfide <=> L-Cysteine + Acetate (R00897, EC 2.5.1.47). Catalysed by cysteine synthase: CP978_31555.
  Thiosulfate => Tetrathionate. 2 Thiosulfate + Decylubiquinone <=> Tetrathionate + Decylubiquinol (R07177, EC 1.8.5.2). Catalysed by thiosulfate dehydrogenase (quinone) large subunit: CP978_04635, CP978_20500.
  Sulfite => Sulfate. Sulfite + Oxygen + H2O <=> Sulfate + Hydrogen peroxide (R00533, EC 1.8.3.1). Catalysed by sulfite oxidase: CP978_03150.
  O-Succinyl-L-homoserine + Hydrogen sulfide => Succinate + L-Homocysteine. O-Succinyl-L-homoserine + Hydrogen sulfide <=> L-Homocysteine + Succinate (R01288, EC 2.5.1.48). Catalysed by cystathionine gamma-synthase: CP978_21325.
  Thiosulfate => Sulfite. Thiosulfate + Cyanide ion <=> Sulfite + Thiocyanate (R01931, EC 2.8.1.1). Catalysed by thiosulfate/3-mercaptopyruvate sulfurtransferase: CP978_16220, CP978_25280.
  Taurine => Sulfite. Taurine + 2-Oxoglutarate + Oxygen <=> Sulfite + Aminoacetaldehyde + Succinate + CO2 (R05320, EC 1.14.11.17). Catalysed by taurine dioxygenase: CP978_02370.
  Alkanesulfonate => Sulfite. Alkanesulfonate + Reduced FMN + Oxygen <=> Aldehyde + FMN + Sulfite + H2O (R07210, EC 1.14.14.5). Catalysed by FMN reductase: ssuE (CP978_03400), CP978_19365, CP978_34220; alkanesulfonate monooxygenase: CP978_34230.
  Methanesulfonic acid => Sulfite. Methanesulfonic acid + Reduced FMN + Oxygen <=> FMN + Sulfite + H2O + Formaldehyde (R10206, EC 1.14.14.34, 1.14.14.5). Catalysed by FMN reductase: ssuE, CP978_19365, CP978_34220; alkanesulfonate monooxygenase: CP978_34230.

## Other genes on the map
  CP978_02380: ABC transporter substrate-binding protein [K15551]
  CP978_02385: ABC transporter permease [K15552]
  CP978_02375: ABC transporter ATP-binding protein [K10831; EC 7.6.2.7]
  CP978_31135: ABC transporter substrate-binding protein [K15553]
  CP978_25195: ABC transporter substrate-binding protein [K15553]
  CP978_26485: aliphatic sulfonate ABC transporter substrate-binding protein [K15553]
  CP978_31145: ABC transporter permease [K15554]
  CP978_26475: ABC transporter permease [K15554]
  CP978_25190: ABC transporter permease [K15554]
  CP978_01410: ABC transporter ATP-binding protein [K15555; EC 7.6.2.14]
  CP978_31140: ABC transporter ATP-binding protein [K15555; EC 7.6.2.14]
  CP978_26480: ABC transporter ATP-binding protein [K15555; EC 7.6.2.14]
  CP978_25185: ABC transporter ATP-binding protein [K15555; EC 7.6.2.14]

## Compounds on the reference map, across all species
Acetate; Succinate; 3'-Phosphoadenylyl sulfate; Adenosine 3',5'-bisphosphate; Sulfate; L-Serine; Acetaldehyde; Sulfur; Sulfite; L-Cysteine; L-Homocysteine; Adenylyl sulfate; Taurine; L-Homoserine; Hydrogen sulfide; Thiosulfate; Methanethiol; Dimethyl sulfide; O-Acetyl-L-serine; O-Succinyl-L-homoserine; Trithionate; Tetrathionate; 2-(Methylthio)ethanesulfonate; S,S-Dimethyl-beta-propiothetin; 3-(Methylthio)propanoate; Dimethyl sulfone; Dimethyl sulfoxide; Methanesulfonic acid; Alkanesulfonate; S-Sulfanylglutathione; Polysulfide; 3-(Methylthio)propanoyl-CoA; 3-(Methylthio)acryloyl-CoA; Protein-trisulfide

## Modules complete in this genome
  Assimilatory sulfate reduction, sulfate => H2S (M00176)

## Related pathways
  Glycine, serine and threonine metabolism; Cysteine and methionine metabolism; Methane metabolism; Other carbon fixation pathways
